MapMan bin: Lipid metabolism > fatty acid biosynthesis > citrate shuttle
Species: Hordeum vulgare
Database: MapMan bin assignment (PLAZA 5.0)
Identifier: 5.1.1
Parent bin: Lipid metabolism > fatty acid biosynthesis
Child terms with annotated genes: Lipid metabolism > fatty acid biosynthesis > citrate shuttle > mitochondrial dicarboxylate transporter (2); Lipid metabolism > fatty acid biosynthesis > citrate shuttle > ATP-dependent citrate lyase heterodimer (4); Lipid metabolism > fatty acid biosynthesis > citrate shuttle > cytosolic NAD-dependent malate dehydrogenase (1); Lipid metabolism > fatty acid biosynthesis > citrate shuttle > cytosolic NADP-dependent malic enzyme (4); Lipid metabolism > fatty acid biosynthesis > citrate shuttle > MPC pyruvate carrier complex (4)

Lipid metabolism > fatty acid biosynthesis > citrate shuttle > mitochondrial dicarboxylate transporter (2):
- Horvu_MOREX_1H01G197000
- Horvu_MOREX_3H01G165300

Lipid metabolism > fatty acid biosynthesis > citrate shuttle > ATP-dependent citrate lyase heterodimer (4):
Horvu_MOREX_3H01G258900, Horvu_MOREX_4H01G186800, Horvu_MOREX_5H01G138400, Horvu_MOREX_7H01G569300

Lipid metabolism > fatty acid biosynthesis > citrate shuttle > cytosolic NAD-dependent malate dehydrogenase (1):
Horvu_MOREX_1H01G258800

Lipid metabolism > fatty acid biosynthesis > citrate shuttle > cytosolic NADP-dependent malic enzyme (4):
Horvu_MOREX_1H01G191600, Horvu_MOREX_3H01G125300, Horvu_MOREX_3H01G424300, Horvu_MOREX_3H01G409400

Lipid metabolism > fatty acid biosynthesis > citrate shuttle > MPC pyruvate carrier complex (4):
Horvu_MOREX_7H01G011800, Horvu_MOREX_2H01G514000, Horvu_MOREX_2H01G282800, Horvu_MOREX_1H01G100000
